Organism: Actinidia chinensis
Source: MapMan bin assignment (PLAZA 5.0)

Genes assigned to this bin (5):
Actinidia24140 Actinidia20433 Actinidia07180 Actinidia28912 Actinidia24141

MapMan bin: Cell wall organisation > hemicellulose > xyloglucan > modification and degradation > xyloglucan endotransglucosylase/hydrolase
Identifier: 21.2.1.2.6
Parent bin: Cell wall organisation > hemicellulose > xyloglucan > modification and degradation
